A KEGG organism pathway
Organism: Streptomyces nigrescens (Prokaryotes > Bacteria > Actinomycetota > Streptomyces)
Derived from the reference map by orthology, which does not show that the pathway is active here.

Interactions and regulation (reference wiring, genes placed by orthology):
* Key: -> activation, -| inhibition, => induced expression, =| repressed expression, --- binding, -+- dissociation, ..> indirect effect, -/- lost interaction, ... state change.
* ptsI -> ptsH (phosphorylation)
* ptsH -> HEK616_23750 [crr]; HEK616_04630 [nagE]/HEK616_04640 [nagE]; scrA; the complex of ulaA + HEK616_51210 [ulaC]; HEK616_03600 [manP] (phosphorylation)
* HEK616_23750 [crr] is linked to D-Glucose 6-phosphate (relation type not given)
* HEK616_04630 [nagE]/HEK616_04640 [nagE] is linked to N-Acetyl-D-glucosamine 6-phosphate (relation type not given)
* HEK616_23750 [crr] is linked to Maltose 6'-phosphate/D-Glucose 6-phosphate (relation type not given)
* scrA is linked to Sucrose 6-phosphate (relation type not given)
* HEK616_23750 [crr] is linked to Arbutin 6-phosphate/Salicin 6-phosphate/6-Phospho-beta-D-glucosyl-(1,4)-D-glucose (relation type not given)
* HEK616_23750 [crr] is linked to N-Acetylmuramic acid 6-phosphate (relation type not given)
* HEK616_23750 [crr] is linked to alpha,alpha'-Trehalose 6-phosphate (relation type not given)
* HEK616_03600 [manP] -> D-Mannose 6-phosphate (phosphorylation)
* The complex of ulaA + HEK616_51210 [ulaC] is linked to L-Ascorbate 6-phosphate (relation type not given)
* ptsH -> HEK616_01020 [fruA] (phosphorylation)
* D-Glucose is linked to HEK616_23750 [crr] (relation type not given)
* HEK616_01000 [fruK] is linked to beta-D-Fructose 1,6-bisphosphate (relation type not given)
* N-Acetyl-D-glucosamine is linked to HEK616_04630 [nagE]/HEK616_04640 [nagE] (relation type not given)
* Maltose/D-Glucose is linked to HEK616_23750 [crr] (relation type not given)
* Sucrose is linked to scrA (relation type not given)
* Arbutin/Salicin/Cellobiose is linked to HEK616_23750 [crr] (relation type not given)
* alpha,alpha-Trehalose is linked to HEK616_23750 [crr] (relation type not given)
* N-Acetylmuramate is linked to HEK616_23750 [crr] (relation type not given)
* D-Mannose -> HEK616_03600 [manP] (phosphorylation)
* Ascorbate is linked to the complex of ulaA + HEK616_51210 [ulaC] (relation type not given)

Genes:
* ptsI (HEK616_23740): phosphoenolpyruvate-protein phosphotransferase [K08483; EC 2.7.3.9]
* ptsH (HEK616_52280): phosphocarrier protein HPr [K02784]
* HEK616_23750: PTS glucose transporter subunit IIA [K02777; EC 2.7.1.-]
* HEK616_04630: PTS sugar transporter subunit IIA [K02804; EC 2.7.1.193]
* HEK616_04640: PTS sugar transporter subunit IIA [K02804; EC 2.7.1.193]
* scrA (HEK616_63550): permease [K02810; EC 2.7.1.211]
* HEK616_03600: hypothetical protein [K25814; EC 2.7.1.191]
* HEK616_51210: PTS sugar transporter [K02821; EC 2.7.1.194]
* ulaA (HEK616_51200): PTS ascorbate transporter subunit IIC [K03475]
* HEK616_01020: PTS lactose transporter subunit IIC [K02770; EC 2.7.1.202]
* HEK616_01000: 1-phosphofructokinase [K00882; EC 2.7.1.56]

The pathway described above: Phosphotransferase system (PTS) - Streptomyces nigrescens
KEGG pathway snig02060
Class: Environmental Information Processing > Membrane transport

The phosphoenolpyruvate (PEP)-dependent phosphotransferase system (PTS) is a major mechanism used by bacteria for uptake of carbohydrates, particularly hexoses, hexitols, and disaccharides, where the source of energy is from PEP. The PTS consists of two general components, enzyme I (EI) and histidine phosphocarrier protein (HPr), and of membrane-bound sugar specific permeases (enzymes II). Each enzyme II (EII) complex consists of one or two hydrophobic integral membrane domains (domains C and D) and two hydrophilic domains (domains A and B). EII complexes may exist as distinct proteins or as a single multidomain protein. The PTS catalyzes the uptake of carbohydrates and their conversion into their respective phosphoesters during transport. There are four successive phosphoryl transfers in the PTS. Initial autophosphorylation of EI, using PEP as a substrate, is followed by transfer of the phosphoryl group from EI to HPr. EIIA catalyzes the self-phosphoryl transfer from HPr after which the phosphoryl group is transferred to histidine or cysteine residues of EIIB. The sugar is transported through the membrane-bound EIIC and is phosphorylated by the appropriate sugar-specific EIIB.
